Organism: Inhella crocodyli. Proteins placed by automatic annotation (unreviewed entries).

Member: enoyl-[acyl-carrier-protein] reductase (NADH) (EC 1.3.1.9). Genes: fabI (EOD73_01465, A0A3S2V413)
  a 2,3-saturated acyl-[ACP] + NAD(+) = a (2E)-enoyl-[ACP] + NADH + H(+) [RHEA:10240]
Member: beta-ketoacyl-[acyl-carrier-protein] synthase III (EC 2.3.1.180). Genes: fabH (EOD73_06230, A0A437LU67)
  malonyl-[ACP] + acetyl-CoA + H(+) = 3-oxobutanoyl-[ACP] + CO2 + CoA [RHEA:12080]
Member: 3-oxoacyl-[acyl-carrier-protein] reductase (EC 1.1.1.100). Genes: fabG (EOD73_06220, A0A437LT43)
  a (3R)-hydroxyacyl-[ACP] + NADP(+) = a 3-oxoacyl-[ACP] + NADPH + H(+) [RHEA:17397]
Member: beta-ketoacyl-[acyl-carrier-protein] synthase I (EC 2.3.1.41); beta-ketoacyl-[acyl-carrier-protein] synthase II (EC 2.3.1.179). Genes: fabF (EOD73_06210, A0A3S2XZS8)
  a fatty acyl-[ACP] + malonyl-[ACP] + H(+) = a 3-oxoacyl-[ACP] + holo-[ACP] + CO2 [RHEA:22836]
  (9Z)-hexadecenoyl-[ACP] + malonyl-[ACP] + H(+) = 3-oxo-(11Z)-octadecenoyl-[ACP] + holo-[ACP] + CO2 [RHEA:55040]
Other members. Genes: EOD73_16480 (A0A3S2VB06), acpP (EOD73_06215, A0A437LT11)

Pathway: fatty acid biosynthesis (lipid metabolism) in Inhella crocodyli.
